Organism: Metschnikowia bicuspidata var. bicuspidata NRRL YB-4993. Proteins placed by automatic annotation (unreviewed entries).

Member: purine-nucleoside phosphorylase (EC 2.4.2.1). Genes: METBIDRAFT_34043 (A0A1A0HL24)
  a purine D-ribonucleoside + phosphate = a purine nucleobase + alpha-D-ribose 1-phosphate [RHEA:19805]

Pathway: purine nucleoside salvage (purine metabolism) in Metschnikowia bicuspidata var. bicuspidata NRRL YB-4993.
